One subsystem of EMBL GEMs Thermosipho atlanticus DSM 15807, a genome-scale metabolic model of Thermosipho atlanticus DSM 15807: 6 reactions and 5 genes.
The model file names no subsystems; reactions are grouped by the subsystem or pathway that their identifiers have in BiGG, VMH, KEGG or MetaCyc, so a group may be only a fragment of its pathway.

reaction | equation | compartment | EC | gene rule | PMID
DCMP deaminase | DCMP + H+ + H2O <-> DUMP + Ammonium | cytosol | 3.5.4.12 | WP_073072920.1 | -
Thymidylate synthase (FAD dependent) | DUMP + H+ + 5,10-Methylenetetrahydrofolate + NADPH -> DTMP + NADP+ + 5,6,7,8-Tetrahydrofolate | cytosol | 2.1.1.148 | WP_073072633.1 | -
Nucleoside-triphosphatase (UTP) | H2O + UTP -> H+ + Phosphate + UDP | cytosol | 3.6.1.5 | WP_073072225.1 | -
Pyrimidine-nucleoside phosphorylase (cytosine) | Cytosine + Alpha-D-Ribose 1-phosphate -> Cytidine + Phosphate | cytosol | 2.4.2.2 | WP_073072807.1 | -
ITP:cytidine 5'-phosphotransferase | Cytidine + ITP -> CMP + H+ + IDP | cytosol | 2.7.1.48 | WP_073071184.1 | -
Uridine kinase (ITP:Uridine) | ITP + Uridine -> H+ + IDP + UMP | cytosol | 2.7.1.48 | WP_073071184.1 | -

Subsystem: Pyrimidine metabolism